Organism: Cenchrus purpureus
Source: MapMan bin assignment (PLAZA 5.0)

Phosphomannose isomerase (7):
GWHGAORA001089 GWHGAORA001529 GWHGAORA033392 GWHGAORA041507 GWHGAORA043428 GWHGAORA054351 GWHGAORA063897

Phosphomannomutase (4):
GWHGAORA008838 GWHGAORA008999 GWHGAORA047293 GWHGAORA047435

Aldose 6-phosphate reductase (4):
GWHGAORA015071, GWHGAORA015072, GWHGAORA015102, GWHGAORA058110

Phosphosugar phosphatase (7):
GWHGAORA017683, GWHGAORA017682, GWHGAORA017689, GWHGAORA028417, GWHGAORA052725, GWHGAORA028391, GWHGAORA053934

MapMan bin: Carbohydrate metabolism > mannose metabolism
Identifier: 3.6
Parent bin: Carbohydrate metabolism
Child terms with annotated genes: Carbohydrate metabolism > mannose metabolism > phosphomannose isomerase (PMI) (7); Carbohydrate metabolism > mannose metabolism > phosphomannomutase (4); Carbohydrate metabolism > mannose metabolism > aldose 6-phosphate reductase (4); Carbohydrate metabolism > mannose metabolism > phosphosugar phosphatase (7)
